allantoin degradation to ureidoglycolate II (ammonia producing)

Organism: Kalanchoe fedtschenkoi
Source: KfedtschenkoiCyc enzyme list, placed on PMN pathways by enzyme name (computationally predicted pathway/genome database)

Reaction steps:
1. (S)-(+)-allantoin [out] + H+ [out] => (S)-(+)-allantoin [in] + H+ [in] (TRANS-RXN0-444; location: inner membrane (sensu Gram-negative Bacteria))
   no enzyme is linked to this step in the database
2. (S)-(+)-allantoin + H2O => H+ + allantoate (EC 3.5.2.5; ALLANTOINASE-RXN)
   enzyme: allantoinase, encoded by Kaladp0008s0723
3. 2 H+ + allantoate + H2O => (S)-ureidoglycine + ammonium + CO2 (EC 3.5.3.9; ALLANTOATE-DEIMINASE-RXN)
   enzyme: allantoate amidohydrolase, encoded by Kaladp0063s0009, Kaladp0213s0009
4. (S)-ureidoglycine + H2O => (S)-ureidoglycolate + ammonium (EC 3.5.3.26; URUR-RXN)
   enzyme: (S)-ureidoglycine aminohydrolase, encoded by Kaladp0808s0050

Genes (4): Kaladp0008s0723, Kaladp0063s0009, Kaladp0213s0009, Kaladp0808s0050

Identifier: PWY-5698
Pathway class: Allantoin Degradation
Part of: allantoin degradation to glyoxylate II
Evidence in the reference record: experimental

Summary (from the reference record of this pathway):
Many organisms that degrade (S)-(+)-allantoin do so with the concomitant production of ammonia. There are two steps in which ammonia can form during allantoin degradation, and the first of them is the conversion of allantoate to (S)-ureidoglycolate by the enzyme allantoate amidohydrolase, which occurs via the intermediate a (-)-ureidoglycine. Other organisms can perform this conversion in a single step with production of urea (see allantoin degradation to ureidoglycolate I (urea producing)).
